Glycolysis in Phytohabitans houttuyneae

Class: Carbohydrate degradation. Proteins placed by automatic annotation (unreviewed entries).

Sub-pathway: D-glyceraldehyde 3-phosphate and glycerone phosphate from D-glucose
Step 2 of 4: glucose-6-phosphate isomerase (EC 5.3.1.9). Genes: pgi2 (Phou_027120, A0A6V8K0B4)
  alpha-D-glucose 6-phosphate = beta-D-fructose 6-phosphate [RHEA:11816]
Step 3 of 4: diphosphate--fructose-6-phosphate 1-phosphotransferase (EC 2.7.1.90). Genes: pfkA1 (Phou_099290, A0A6V8KTV6)
  beta-D-fructose 6-phosphate + diphosphate = beta-D-fructose 1,6-bisphosphate + phosphate + H(+) [RHEA:13613]
Step 4 of 4: fructose-bisphosphate aldolase (EC 4.1.2.13). Genes: fba (Phou_039270, A0A6V8KDJ3)
  beta-D-fructose 1,6-bisphosphate = D-glyceraldehyde 3-phosphate + dihydroxyacetone phosphate [RHEA:14729]

Sub-pathway: D-glyceraldehyde 3-phosphate from glycerone phosphate
Step 1 of 1: triose-phosphate isomerase (EC 5.3.1.1). Genes: tpiA (Phou_102680, A0A6V8KTS6)
  D-glyceraldehyde 3-phosphate = dihydroxyacetone phosphate [RHEA:18585]

Sub-pathway: pyruvate from D-glyceraldehyde 3-phosphate
Step 2 of 5: phosphoglycerate kinase (EC 2.7.2.3). Genes: pgk (Phou_102670, A0A6V8KW88)
  (2R)-3-phosphoglycerate + ATP = (2R)-3-phospho-glyceroyl phosphate + ADP [RHEA:14801]
Step 3 of 5: phosphoglycerate mutase (2,3-diphosphoglycerate-dependent) (EC 5.4.2.11); phosphoglycerate mutase (2,3-diphosphoglycerate-independent) (EC 5.4.2.12). Genes: gpmA (Phou_045260, A0A6V8KEA6)
  (2R)-2-phosphoglycerate = (2R)-3-phosphoglycerate [RHEA:15901]
Step 4 of 5: phosphopyruvate hydratase (EC 4.2.1.11). Genes: eno (Phou_029910, A0A6V8K8R9)
  (2R)-2-phosphoglycerate = phosphoenolpyruvate + H2O [RHEA:10164]
Step 5 of 5: pyruvate kinase (EC 2.7.1.40). Genes: Phou_011310 (A0A6V8K3J8)
  pyruvate + ATP = phosphoenolpyruvate + ADP + H(+) [RHEA:18157]
